Peptidoglycan biosynthesis - Moritella marina
KEGG pathway mmaa00550
Organism: Moritella marina (Prokaryotes > Bacteria > other Gammaproteobacteria > Moritella)
The steps and any description are KEGG's general ones. This genome's genes are matched to them by orthology.
Only part of this genome's gene assignments is listed here.
Class: Metabolism > Glycan biosynthesis and metabolism

[Reactions]
* UDP-N-acetyl-alpha-D-glucosamine => UDP-N-acetyl-3-(1-carboxyvinyl)-D-glucosamine. Phosphoenolpyruvate + UDP-N-acetyl-alpha-D-glucosamine <=> UDP-N-acetyl-3-(1-carboxyvinyl)-D-glucosamine + Orthophosphate (R00660, EC 2.5.1.7). Catalysed by UDP-N-acetylglucosamine 1-carboxyvinyltransferase: murA (FR932_19075).
* UDP-N-acetyl-3-(1-carboxyvinyl)-D-glucosamine => UDP-N-acetylmuramate. UDP-N-acetylmuramate + NAD+ <=> UDP-N-acetyl-3-(1-carboxyvinyl)-D-glucosamine + NADH + H+ (R03191, EC 1.3.1.98). Catalysed by UDP-N-acetylmuramate dehydrogenase: murB (FR932_16615).
* UDP-N-acetylmuramate => UDP-N-acetylmuramoyl-L-alanine. ATP + UDP-N-acetylmuramate + L-Alanine <=> ADP + Orthophosphate + UDP-N-acetylmuramoyl-L-alanine (R03193, EC 6.3.2.8). Catalysed by UDP-N-acetylmuramate--alanine ligase: murC (FR932_19225).
* UDP-N-acetylmuramoyl-L-alanine => UDP-N-acetylmuramoyl-L-alanyl-D-glutamate. ATP + UDP-N-acetylmuramoyl-L-alanine + D-Glutamate <=> ADP + Orthophosphate + UDP-N-acetylmuramoyl-L-alanyl-D-glutamate (R02783, EC 6.3.2.9). Catalysed by UDP-N-acetylmuramoylalanine--D-glutamate ligase: FR932_19210.
* UDP-N-acetylmuramoyl-L-alanyl-gamma-D-glutamyl-L-lysine + D-Alanyl-D-alanine => UDPMurNAc(oyl-L-Ala-D-gamma-Glu-L-Lys-D-Ala-D-Ala). ATP + UDP-N-acetylmuramoyl-L-alanyl-gamma-D-glutamyl-L-lysine + D-Alanyl-D-alanine <=> ADP + Orthophosphate + UDPMurNAc(oyl-L-Ala-D-gamma-Glu-L-Lys-D-Ala-D-Ala) (R04573, EC 6.3.2.10). Catalysed by UDP-N-acetylmuramoyl-tripeptide--D-alanyl-D-alanine ligase: murF (FR932_19200).
* UDPMurNAc(oyl-L-Ala-D-gamma-Glu-L-Lys-D-Ala-D-Ala) + di-trans,poly-cis-Undecaprenyl phosphate => MurAc(oyl-L-Ala-D-gamma-Glu-L-Lys-D-Ala-D-Ala)-diphospho-undecaprenol. UDPMurNAc(oyl-L-Ala-D-gamma-Glu-L-Lys-D-Ala-D-Ala) + di-trans,poly-cis-Undecaprenyl phosphate <=> UMP + MurAc(oyl-L-Ala-D-gamma-Glu-L-Lys-D-Ala-D-Ala)-diphospho-undecaprenol (R05629, EC 2.7.8.13). Catalysed by phospho-N-acetylmuramoyl-pentapeptide-transferase: mraY (FR932_19205).
* MurAc(oyl-L-Ala-D-gamma-Glu-L-Lys-D-Ala-D-Ala)-diphospho-undecaprenol => Undecaprenyl-diphospho-N-acetylmuramoyl-(N-acetylglucosamine)-L-alanyl-gamma-D-glutamyl-L-lysyl-D-alanyl-D-alanine. MurAc(oyl-L-Ala-D-gamma-Glu-L-Lys-D-Ala-D-Ala)-diphospho-undecaprenol + UDP-N-acetyl-alpha-D-glucosamine <=> Undecaprenyl-diphospho-N-acetylmuramoyl-(N-acetylglucosamine)-L-alanyl-gamma-D-glutamyl-L-lysyl-D-alanyl-D-alanine + UDP (R05662, EC 2.4.1.227). Catalysed by UDP-N-acetylglucosamine--N-acetylmuramyl-(pentapeptide) pyrophosphoryl-undecaprenol N-acetylglucosamine transferase: murG (FR932_19220).
* UDP-N-acetylmuramoyl-L-alanyl-D-glutamate => UDP-N-acetylmuramoyl-L-alanyl-gamma-D-glutamyl-meso-2,6-diaminopimelate. ATP + UDP-N-acetylmuramoyl-L-alanyl-D-glutamate + meso-2,6-Diaminoheptanedioate <=> ADP + Orthophosphate + UDP-N-acetylmuramoyl-L-alanyl-gamma-D-glutamyl-meso-2,6-diaminopimelate (R02788, EC 6.3.2.13). Catalysed by UDP-N-acetylmuramoyl-L-alanyl-D-glutamate--2,6-diaminopimelate ligase: murE (FR932_19195).
* UDP-N-acetylmuramoyl-L-alanyl-gamma-D-glutamyl-meso-2,6-diaminopimelate + D-Alanyl-D-alanine => UDP-N-acetylmuramoyl-L-alanyl-D-glutamyl-6-carboxy-L-lysyl-D-alanyl-D-alanine. ATP + UDP-N-acetylmuramoyl-L-alanyl-gamma-D-glutamyl-meso-2,6-diaminopimelate + D-Alanyl-D-alanine <=> ADP + Orthophosphate + UDP-N-acetylmuramoyl-L-alanyl-D-glutamyl-6-carboxy-L-lysyl-D-alanyl-D-alanine (R04617, EC 6.3.2.10). Catalysed by UDP-N-acetylmuramoyl-tripeptide--D-alanyl-D-alanine ligase: murF.
* UDP-N-acetylmuramoyl-L-alanyl-D-glutamyl-6-carboxy-L-lysyl-D-alanyl-D-alanine + di-trans,poly-cis-Undecaprenyl phosphate => Undecaprenyl-diphospho-N-acetylmuramoyl-L-alanyl-D-glutamyl-meso-2,6-diaminopimeloyl-D-alanyl-D-alanine. UDP-N-acetylmuramoyl-L-alanyl-D-glutamyl-6-carboxy-L-lysyl-D-alanyl-D-alanine + di-trans,poly-cis-Undecaprenyl phosphate <=> UMP + Undecaprenyl-diphospho-N-acetylmuramoyl-L-alanyl-D-glutamyl-meso-2,6-diaminopimeloyl-D-alanyl-D-alanine (R05630, EC 2.7.8.13). Catalysed by phospho-N-acetylmuramoyl-pentapeptide-transferase: mraY.
* Undecaprenyl-diphospho-N-acetylmuramoyl-L-alanyl-D-glutamyl-meso-2,6-diaminopimeloyl-D-alanyl-D-alanine => Undecaprenyl-diphospho-N-acetylmuramoyl-(N-acetylglucosamine)-L-alanyl-D-glutamyl-meso-2,6-diaminopimeloyl-D-alanyl-D-alanine. Undecaprenyl-diphospho-N-acetylmuramoyl-L-alanyl-D-glutamyl-meso-2,6-diaminopimeloyl-D-alanyl-D-alanine + UDP-N-acetyl-alpha-D-glucosamine <=> Undecaprenyl-diphospho-N-acetylmuramoyl-(N-acetylglucosamine)-L-alanyl-D-glutamyl-meso-2,6-diaminopimeloyl-D-alanyl-D-alanine + UDP (R05032, EC 2.4.1.227). Catalysed by UDP-N-acetylglucosamine--N-acetylmuramyl-(pentapeptide) pyrophosphoryl-undecaprenol N-acetylglucosamine transferase: murG.
* UDP-N-acetyl-3-(1-carboxyvinyl)-D-glucosamine => UDP-N-acetylmuramate. UDP-N-acetylmuramate + NADP+ <=> UDP-N-acetyl-3-(1-carboxyvinyl)-D-glucosamine + NADPH + H+ (R03192, EC 1.3.1.98). Catalysed by UDP-N-acetylmuramate dehydrogenase: murB.
* D-Alanine <=> D-Alanyl-D-alanine. ATP + 2 D-Alanine <=> ADP + Orthophosphate + D-Alanyl-D-alanine (R01150, EC 6.3.2.4). Catalysed by D-alanine-D-alanine ligase: FR932_19230.
* trans,trans-Farnesyl diphosphate => di-trans,poly-cis-Undecaprenyl diphosphate. trans,trans-Farnesyl diphosphate + 8 Isopentenyl diphosphate <=> di-trans,poly-cis-Undecaprenyl diphosphate + 8 Diphosphate (R06447, EC 2.5.1.31). Catalysed by undecaprenyl diphosphate synthase: uppS (FR932_20795).
* di-trans,poly-cis-Undecaprenyl diphosphate => di-trans,poly-cis-Undecaprenyl phosphate. di-trans,poly-cis-Undecaprenyl diphosphate + H2O <=> di-trans,poly-cis-Undecaprenyl phosphate + Orthophosphate (R05627, EC 3.6.1.27). Catalysed by undecaprenyl-diphosphatase: FR932_15150.

[Other genes on the map]
* FR932_19190: peptidoglycan glycosyltransferase FtsI [K03587; EC 3.4.16.4]
* ftsW (FR932_19215): peptidoglycan glycosyltransferase [K03588; EC 2.4.99.28]
* mtgA (FR932_02430): monofunctional biosynthetic peptidoglycan transglycosylase [K03814; EC 2.4.99.28]
* mrcB (FR932_00790): penicillin-binding protein 1B [K05365; EC 2.4.99.28, 3.4.16.4]
* mrcB (FR932_04695): penicillin-binding protein 1B [K05365; EC 2.4.99.28, 3.4.16.4]
* FR932_19445: PBP1A family penicillin-binding protein [K05366; EC 2.4.99.28, 3.4.16.4]
* mrdA (FR932_14680): penicillin-binding protein 2 [K05515; EC 3.4.16.4]
* mrdA (FR932_20025): penicillin-binding protein 2 [K05515; EC 3.4.16.4]
* rodA (FR932_14685): peptidoglycan glycosyltransferase [K05837; EC 2.4.99.28]
* FR932_14700: D-alanyl-D-alanine carboxypeptidase [K07258; EC 3.4.16.4]
* dacB (FR932_04560): D-alanyl-D-alanine carboxypeptidase/D-alanyl-D-alanine-endopeptidase [K07259; EC 3.4.16.4, 3.4.21.-]
